Solute transport > channels > MIP family > tonoplast intrinsic protein (TIP)
Carpinus fangiana, MapMan bin assignment (PLAZA 5.0)

Identifier: 24.3.1.3
Parent bin: Solute transport > channels > MIP family

Genes assigned to this bin (10):
Cfa001525, Cfa002110, Cfa011445, Cfa012734, Cfa013359, Cfa013360, Cfa017652, Cfa017813, Cfa017815, Cfa021176
